A KEGG organism pathway
Organism: Pirellula sp. SH-Sr6A (Prokaryotes > Bacteria > Planctomycetota > Pirellula)
Derived from the reference map by orthology, which does not show that the pathway is active here.

Genes:
* mfd (VN12_00960): Transcription-repair-coupling factor [K03723; EC 5.6.2.4]
* uvrA_1 (VN12_21035): UvrABC system protein A [K03701]
* uvrA_2 (VN12_23940): UvrABC system protein A [K03701]
* uvrA_3 (VN12_26930): UvrABC system protein A [K03701]
* uvrB (VN12_23260): UvrABC system protein B [K03702]
* uvrC_1 (VN12_03525): UvrABC system protein C [K03703]
* uvrC_2 (VN12_16335): UvrABC system protein C [K03703]
* pcrA_1 (VN12_11300): ATP-dependent DNA helicase PcrA [K03657; EC 5.6.2.4]
* pcrA_2 (VN12_17990): ATP-dependent DNA helicase PcrA [K03657; EC 5.6.2.4]
* pcrA_3 (VN12_21780): ATP-dependent DNA helicase PcrA [K03657; EC 5.6.2.4]
* polA (VN12_23780): DNA polymerase I [K02335; EC 2.7.7.7]
* ligA (VN12_01370): DNA ligase [K01972; EC 6.5.1.2]
* VN12_24420: hypothetical protein [K10848; EC 3.1.-.-]

This pathway is Nucleotide excision repair - Pirellula sp. SH-Sr6A.
KEGG pathway pir03420
Class: Genetic Information Processing > Replication and repair
